L-ascorbate biosynthesis in Hoyosella altamirensis

Class: Cofactor biosynthesis. Proteins placed by automatic annotation (unreviewed entries).

Other members. Genes: FHU29_004251 (A0A839RV58)
